L-arabinan degradation in Phytophthora megakarya

Class: Glycan metabolism. Proteins placed by automatic annotation (unreviewed entries).

Other members. Genes: PHMEG_00040155 (A0A225UEC1), PHMEG_00022486 (A0A225VKX9), PHMEG_00013797 (A0A225W5E5), PHMEG_00013796 (A0A225W5V8), PHMEG_00013798 (A0A225W6G4)
